Organism: Pan troglodytes

Ligands in cell-cell communication lists:
GHRL: listed by ConnectomeDB2025; inferred from the human pair; PMID 16284174
GPNMB: listed by ConnectomeDB2025; inferred from the human pair; PMID 39455836

Receptor: GPR39